One subsystem of AGORA2 Erwinia psidii IBSBF 435, a genome-scale metabolic model of Erwinia psidii IBSBF 435, version 2.01: 22 reactions and 14 genes.

1. oxidoreductase, EC 1.14.13.-
   2-Octaprenyl-3-methyl-6-methoxy-1,4-benzoquinone + NADPH + O2 → H2O + NADP+ + 2-Octaprenyl-3-methyl-5-hydroxy-6-methoxy-1,4-benzoquinone  (cytosol)
   Genes: Erwinia_psidii_IBSBF_435__.RAST.CDS.905
   MetaNetX MNXR60025

2. 3-demethylubiquinone-9 3-o-methyltransferase, EC 2.1.1.64
   S-Adenosyl-L-methionine + 2-Octaprenyl-3-methyl-5-hydroxy-6-methoxy-1,4-benzoquinone ⇌ S-Adenosyl-L-homocysteine + Ubiquinone-8  (cytosol)
   Genes: Erwinia_psidii_IBSBF_435__.RAST.CDS.226
   MetaNetX MNXR85363

3. Chorismate pyruvate lyase, EC 4.1.3.40
   chorismate → 4-hydroxybenzoate + Pyruvate  (cytosol)
   Genes: Erwinia_psidii_IBSBF_435__.RAST.CDS.2585
   MetaNetX MNXR1161

4. Hydroxybenzoate octaprenyltransferase, EC 2.5.1.39
   4-hydroxybenzoate + all-trans-Octaprenyl diphosphate → 3-Octaprenyl-4-hydroxybenzoate + Diphosphate  (cytosol)
   Genes: Erwinia_psidii_IBSBF_435__.RAST.CDS.2584
   MetaNetX MNXR55621

5. Octaprenyl-hydroxybenzoate decarboxylase, EC 4.1.1.-
   3-Octaprenyl-4-hydroxybenzoate + H+ → 2-Octaprenylphenol + CO2  (cytosol)
   Genes: Erwinia_psidii_IBSBF_435__.RAST.CDS.1837 or Erwinia_psidii_IBSBF_435__.RAST.CDS.292
   MetaNetX MNXR3978

6. R04987, EC 1.14.13.-
   2-Octaprenylphenol + H+ + NADPH + O2 → 2-Octaprenyl-6-hydroxyphenol + H2O + NADP+  (cytosol)
   Genes: Erwinia_psidii_IBSBF_435__.RAST.CDS.1831
   MetaNetX MNXR15867

7. 2-octaprenyl-6-hydroxyphenol methylase, EC 2.1.1.222, 2.1.1.64
   2-Octaprenyl-6-hydroxyphenol + S-Adenosyl-L-methionine → 2-Octaprenyl-6-methoxyphenol + S-Adenosyl-L-homocysteine + H+  (cytosol)
   Genes: Erwinia_psidii_IBSBF_435__.RAST.CDS.226
   MetaNetX MNXR3953

8. 2-octaprenyl-6-methoxyphenol hydroxylase, EC 1.14.13.-
   2-Octaprenyl-6-methoxyphenol + O2 → 2-Octaprenyl-6-methoxy-1,4-benzoquinone + H2O  (cytosol)
   Genes: Erwinia_psidii_IBSBF_435__.RAST.CDS.1532
   MetaNetX MNXR80794

9. 2-octaprenyl-6-methoxyphenol hydroxylase (anaerobic), EC 1.14.13.-
   2-Octaprenyl-6-methoxyphenol + 2 ATP + 3 H2O + NAD+ → 2-Octaprenyl-6-methoxy-1,4-benzoquinol + 2 ADP + 3 H+ + NADH + 2 phosphate  (cytosol)

10. 2-Octaprenyl-6-methoxy-benzoquinol methylase, EC 2.1.1.201
   2-Octaprenyl-6-methoxy-1,4-benzoquinol + S-Adenosyl-L-methionine → 2-Octaprenyl-3-methyl-6-methoxy- 1,4-benzoquinol + S-Adenosyl-L-homocysteine + H+  (cytosol)
   MetaNetX MNXR69584

11. 2-Octaprenyl-3-methyl-6-methoxy-1,4-benzoquinol hydroxylase (anaerobic), EC 1.14.13.-
   2-Octaprenyl-3-methyl-6-methoxy- 1,4-benzoquinol + 2 ATP + 3 H2O + NAD+ → 2-Octaprenyl-3-methyl-5-hydroxy-6-methoxy-1,4-benzoquinol + 2 ADP + 3 H+ + NADH + 2 phosphate  (cytosol)
   MetaNetX MNXR69587

12. 3-Dimethylubiquinonol 3-methyltransferase, EC 2.1.1.64
   2-Octaprenyl-3-methyl-5-hydroxy-6-methoxy-1,4-benzoquinol + S-Adenosyl-L-methionine → S-Adenosyl-L-homocysteine + H+ + Ubiquinol-8  (cytosol)
   MetaNetX MNXR1632

13. 2-Octaprenylphenol hydroxylase (anaerobic)
   2-Octaprenylphenol + 2 ATP + 3 H2O + NAD+ → 2-Octaprenyl-6-hydroxyphenol + 2 ADP + 3 H+ + NADH + 2 phosphate  (cytosol)
   MetaNetX MNXR3981

14. isochorismate synthase, EC 5.4.99.6
   chorismate ⇌ Isochorismate  (cytosol)
   Genes: Erwinia_psidii_IBSBF_435__.RAST.CDS.2630
   MetaNetX MNXR3070

15. 2-succinyl-5-enolpyruvyl-6-hydroxy-3-cyclohexene-1-carboxylic-acid synthase, EC 2.2.1.9
   2-Oxoglutarate + H+ + Isochorismate → 2-Succinyl-5-enolpyruvyl-6-hydroxy-3-cyclohexene-1-carboxylate + CO2  (cytosol)
   Genes: Erwinia_psidii_IBSBF_435__.RAST.CDS.237
   MetaNetX MNXR57284

16. 2-succinyl-6-hydroxy-2,4-cyclohexadiene-1-carboxylate synthase, EC 4.2.99.20
   2-Succinyl-5-enolpyruvyl-6-hydroxy-3-cyclohexene-1-carboxylate → 2-Succinyl-6-hydroxy-2,4-cyclohexadiene-1-carboxylate + Pyruvate  (cytosol)
   Genes: Erwinia_psidii_IBSBF_435__.RAST.CDS.236
   MetaNetX MNXR57288

17. O-succinylbenzoate-CoA synthase, EC 4.2.1.-
   2-Succinyl-6-hydroxy-2,4-cyclohexadiene-1-carboxylate → H2O + o-Succinylbenzoate  (cytosol)
   Genes: Erwinia_psidii_IBSBF_435__.RAST.CDS.234
   MetaNetX MNXR4945

18. o-succinylbenzoate-CoA ligase, EC 6.2.1.26
   ATP + CoA + o-Succinylbenzoate → AMP + Diphosphate + O-Succinylbenzoyl-CoA  (cytosol)
   Genes: Erwinia_psidii_IBSBF_435__.RAST.CDS.233
   MetaNetX MNXR4944

19. 1,4-dihydroxy-2-naphthoyl-CoA synthase
   H+ + O-Succinylbenzoyl-CoA → 1,4-Dihydroxy-2-naphthoyl-CoA + H2O  (cytosol)
   Genes: Erwinia_psidii_IBSBF_435__.RAST.CDS.235

20. naphthoate synthase, EC 4.1.3.36
   O-Succinylbenzoyl-CoA → CoA + 1,4-Dihydroxy-2-naphthoate  (cytosol)
   Genes: Erwinia_psidii_IBSBF_435__.RAST.CDS.235
   MetaNetX MNXR3857

21. 1,4-dihydroxy-2-naphthoate octaprenyltransferase, EC 2.5.1.74
   1,4-Dihydroxy-2-naphthoate + H+ + all-trans-Octaprenyl diphosphate → 2-Demethylmenaquinol 8 + CO2 + Diphosphate  (cytosol)
   MetaNetX MNXR55224

22. S-adenosylmethione:2-demthylmenaquinole methyltransferase (menaquinone 8), EC 2.1.1.163
   2-Demethylmenaquinol 8 + S-Adenosyl-L-methionine → S-Adenosyl-L-homocysteine + H+ + Menaquinol 8  (cytosol)
   MetaNetX MNXR710

Subsystem: Ubiquinone and other terpenoid-quinone biosynthesis